Organism: Rattus norvegicus (translated from human by orthology)
Evidence: text mining, prediction, high-throughput screens or automatic expansion of pathway diagrams; not curated as such by hand

Text-mined or predicted regulation:
- Transcription factors without a cited paper, each regulates transcription of [this gene product]: A0A8I5ZMQ8, Egr1, Ets1, Fos, Foxa1, Gata2, Gata3, Hnf4a, Tal1, Tfap2c [PAZAR, DoRothEA confidence D]

Target: Prtfdc1
Identifier: A0A0G2K882